Organism: Ceratophyllum demersum
Source: MapMan bin assignment (PLAZA 5.0)

Genes assigned to this bin (4):
CDE02G4466, CDE04G2418, CDE05G0620, CDE05G2141

MapMan bin: Multi-process regulation > circadian clock system > evening element regulation > Evening Complex (EC) > component ELF3
Identifier: 27.1.6.3.2
Parent bin: Multi-process regulation > circadian clock system > evening element regulation > Evening Complex (EC)
